EMBL GEMs Erwinia toletana DAPP PG 735: Amino acids and related molecules
Organism: Erwinia toletana DAPP PG 735
5 reactions and 4 genes.
The model file names no subsystems; reactions are grouped by the subsystem or pathway that their identifiers have in BiGG, VMH, KEGG or MetaCyc, so a group may be only a fragment of its pathway.

- D-Alanyl-D-alanine + H2O → 2 D-Alanine in the extracellular space. D alanyl aminopeptidase (EC 3.4.13.22), encoded by WP_017799207.1.
- L-Glutamate + 3-(Imidazol-4-yl)-2-oxopropyl phosphate → 2-Oxoglutarate + H+ + L-Histidinol phosphate in the cytosol. Histidinol phosphate transaminase (EC 2.6.1.9), encoded by WP_026111440.1.
- L-Aspartate + 2-keto-4-methylthiobutyrate → L-Methionine + Oxaloacetate in the cytosol. 2 keto 4 methylthiobutyrate transamination, encoded by WP_017801249.1.
- Hydrogen peroxide + L-Methionine → H2O + L Methionine S oxide in the cytosol. L methionine S oxide reductase  H2O2, encoded by WP_017801995.1.
- Reduced thioredoxin + L Methionine S oxide → H2O + L-Methionine + Oxidized thioredoxin in the cytosol. L methionine S oxide reductase  trdrd (EC 1.8.4.13, 1.8.4.14), encoded by WP_017801995.1.